# Vesicle trafficking > post-Golgi trafficking > target membrane fusion

Organism: Lolium perenne
Source: MapMan bin assignment (PLAZA 5.0)

Vesicle trafficking > post-Golgi trafficking > target membrane fusion > membrane fusion complexes (51):
- V3.Lp_chr4_0G25700
- V3.Lp_chr3_0G9038
- V3.Lp_chr1_0G5430
- V3.Lp_chr7_0.1G338
- V3.Lp_chr4_0G8652
- V3.Lp_chr4_0G27662
- V3.Lp_chr4_0G78
- V3.Lp_chr4_0G18638
- V3.Lp_chr2_0G10578
- V3.Lp_chr2_0G11596
- V3.Lp_chr4_0G4026
- V3.Lp_chr4_0G12092
- V3.Lp_chr3_0G12422
- V3.Lp_chr2_0G6152
- V3.Lp_chr2_0G7622
- V3.Lp_chr7_0.1G8116
- V3.Lp_chr1_0G15458
- V3.Lp_chr7_0.1G4750
- V3.Lp_chr4_0G29868
- V3.Lp_chr5_0G2406
- V3.Lp_chr3_0G21642
- V3.Lp_chr5_0G4936
- V3.Lp_chr3_0G20324
- V3.Lp_chr6_0G12982
- V3.Lp_chr4_0G3458
- V3.Lp_chr6_0G19242
- V3.Lp_chr6_0G1934
- V3.Lp_chr6_0G3946
- V3.Lp_chr5_0G12904
- V3.Lp_chr5_0G6712
- V3.Lp_chr6_0G9498
- V3.Lp_chr2_0G4000
- V3.Lp_chr6_0G19006
- V3.Lp_chr6_0G14112
- V3.Lp_chr3_0G6994
- V3.Lp_chr1_0G17784
- V3.Lp_chr3_0G25420
- V3.Lp_chr2_0G7224
- V3.Lp_chr2_0G18266
- V3.Lp_chr5_0G4310
- V3.Lp_chr5_0G624
- V3.Lp_chr5_0G11682
- V3.Lp_chr7_0.1G9174
- V3.Lp_chr7_0.1G7892
- V3.Lp_chr4_0G4168
- V3.Lp_chr3_0G9904
- V3.Lp_chr2_0G110
- V3.Lp_chr6_0G6768
- V3.Lp_chr7_0.1G4620
- V3.Lp_chr7_0.1G1384
- V3.Lp_chr3_0G25340

Vesicle trafficking > post-Golgi trafficking > target membrane fusion > regulation (5):
V3.Lp_chr1_0G17644, V3.Lp_chr2_0G19336, V3.Lp_chr2_0G610, V3.Lp_chr3_0G20450, V3.Lp_chr6_0G11044

Identifier: 22.3.5
Parent bin: Vesicle trafficking > post-Golgi trafficking
Child terms with annotated genes: Vesicle trafficking > post-Golgi trafficking > target membrane fusion > membrane fusion complexes (51); Vesicle trafficking > post-Golgi trafficking > target membrane fusion > regulation (5)
